A KEGG organism pathway
Organism: Vibrio aquimaris (Prokaryotes > Bacteria > other Gammaproteobacteria > Vibrio)
Derived from the reference map by orthology, which does not show that the pathway is active here.
Only part of this genome's gene assignments is listed here.

## Genes
- dhfrIII (FIV01_02220): Dihydrofolate reductase type 3 [K00287; EC 1.5.1.3]
- metH (FIV01_13010): Methionine synthase [K00548; EC 2.1.1.13]
- thyA (FIV01_02620): Thymidylate synthase [K00560; EC 2.1.1.45]
- glyA1 (FIV01_03525): Serine hydroxymethyltransferase [K00600; EC 2.1.2.1]
- glyA2 (FIV01_10225): Serine hydroxymethyltransferase 2 [K00600; EC 2.1.2.1]
- glyA3 (FIV01_17170): Serine hydroxymethyltransferase 2 [K00600; EC 2.1.2.1]
- FIV01_02295: putative 5-formyltetrahydrofolate cyclo-ligase [K01934; EC 6.3.3.2]

Name of this pathway: Folate transport and metabolism - Vibrio aquimaris
KEGG pathway vaq04981
Class: Organismal Systems > Digestive system
